One subsystem of AGORA2 Coprobacillus sp 8 2 54BFAA, a genome-scale metabolic model of Coprobacillus sp 8 2 54BFAA, version 2.01: 15 reactions and 22 genes.

- Acetaldehyde + CoA + NAD+ ⇌ Acetyl-CoA + H+ + NADH in the cytosol. acetaldehyde dehydrogenase (acetylating) (EC 1.2.1.10), encoded by HMPREF0978_RS17275.
- Acetyl-CoA + Carboxybiotin-carboxyl-carrier protein → Holocarboxylase (biotin covalent bound to Lys residue of apoC) + Malonyl-CoA in the cytosol. Acetyl-CoA:carbon-dioxide ligase (ADP-forming) (EC 6.4.1.2), encoded by HMPREF0978_RS10705 and HMPREF0978_RS10700.
- Acetyl-CoA + CO2 + Reduced ferredoxin ⇌ CoA + Oxidized ferredoxin + H+ + Pyruvate in the cytosol. Pyruvate-flavodoxin oxidoreductase (EC 1.2.7.-) (EC 1.2.7.1), encoded by HMPREF0978_RS02195 or HMPREF0978_RS02200 or HMPREF0978_RS02200 or HMPREF0978_RS02195 or HMPREF0978_RS17060.
- D-lactate + NAD+ ⇌ H+ + NADH + Pyruvate in the cytosol. D-Lactate Dehydrogenase (EC 1.1.1.28), encoded by HMPREF0978_RS05860 or HMPREF0978_RS05030.
- CoA + Pyruvate → Acetyl-CoA + Formate in the cytosol. pyruvate formate lyase (EC 2.3.1.54), encoded by (HMPREF0978_RS09125 or HMPREF0978_RS02220 or HMPREF0978_RS05740 or HMPREF0978_RS16095 or HMPREF0978_RS08850) or (HMPREF0978_RS08845 or HMPREF0978_RS05745 or HMPREF0978_RS02215 or HMPREF0978_RS09120).
- Acetyl-CoA + phosphate ⇌ Acetyl phosphate + CoA in the cytosol. phosphotransacetylase (EC 2.3.1.8), no gene assigned.
- Acetate + ATP ⇌ Acetyl phosphate + ADP in the cytosol. acetate kinase (EC 2.7.2.1), encoded by HMPREF0978_RS07085 or HMPREF0978_RS16590.
- D-Glyceraldehyde + H+ + NADH ⇌ Glycerol + NAD+ in the cytosol. alcohol dehydrogenase (glycerol) (EC 1.1.1.1), encoded by HMPREF0978_RS17275.
- 2 Ferricytochrome c + D-lactate → 2 Ferrocytochrome C + 2 H+ + Pyruvate in the cytosol. D-Lactate dehydrogenase irreversible (EC 1.1.2.4, 1.1.2.5), encoded by HMPREF0978_RS05860 or HMPREF0978_RS05030.
- D-lactate + Ubiquinone-8 → Pyruvate + Ubiquinol-8 in the cytosol. D-lactate dehydrogenase (EC 1.1.2.4), encoded by HMPREF0978_RS05860 or HMPREF0978_RS05030.
- 2 Ferricytochrome c + L-lactate → 2 Ferrocytochrome C + 2 H+ + Pyruvate in the cytosol. L-Lactate dehydrogenase, irreversible, encoded by HMPREF0978_RS12430.
- L-lactate + Ubiquinone-8 → Pyruvate + Ubiquinol-8 in the cytosol. L-Lactate dehydrogenase (ubiquinone) (EC 1.1.2.3), encoded by HMPREF0978_RS12430.
- L-lactate + Menaquinone 8 → Menaquinol 8 + Pyruvate in the cytosol. L-Lactate dehydrogenase (menaquinone) (EC 1.1.2.3), encoded by HMPREF0978_RS12430.
- Dihydroxyacetone phosphate → methylglyoxal + phosphate in the cytosol. Methylglyoxal Synthase (EC 4.2.3.3), encoded by HMPREF0978_RS15365.
- Reduced glutathione + methylglyoxal → (R)-S-lactoylglutathionate(1-) in the cytosol. Lactoylglutathione Lyase (EC 4.4.1.5), encoded by HMPREF0978_RS04025.

Subsystem: Pyruvate metabolism